MapMan bin: Protein biosynthesis > aminoacyl-tRNA synthetase activities > tyrosine-tRNA ligase
Species: Aegilops tauschii
Database: MapMan bin assignment (PLAZA 5.0)
Identifier: 17.2.21
Parent bin: Protein biosynthesis > aminoacyl-tRNA synthetase activities

Genes assigned to this bin (4):
- AET6Gv20441100
- AET1Gv20787600
- AET7Gv20760900
- AET1Gv20383800
